A KEGG organism pathway
Organism: Halorussus limi (Prokaryotes > Archaea > Methanobacteriota > Halorussus)
The steps and any description are KEGG's general ones. This genome's genes are matched to them by orthology.

## Reactions
L-Selenocysteine => L-Alanine + Hydrogen selenide. L-Selenocysteine + Reduced acceptor <=> Hydrogen selenide + L-Alanine + Acceptor (R03599, EC 4.4.1.16). Catalysed by cysteine desulfurase / selenocysteine lyase: M0R89_05690.
Se-Methyl-L-selenocysteine => Methaneselenol. Se-Methyl-L-selenocysteine + H2O <=> Pyruvate + Ammonia + Methaneselenol (R09366, EC 4.4.1.1). Catalysed by cystathionine gamma-lyase: M0R89_03500, M0R89_15460.
Selenohomocysteine => L-Selenomethionine. Selenohomocysteine + 5-Methyltetrahydropteroyltri-L-glutamate <=> L-Selenomethionine + Tetrahydropteroyltri-L-glutamate (R09365, EC 2.1.1.14). Catalysed by 5-methyltetrahydropteroyltriglutamate--homocysteine methyltransferase: M0R89_16070, M0R89_16075.
L-Selenomethionine => Methaneselenol. L-Selenomethionine + H2O <=> Methaneselenol + Ammonia + 2-Oxobutanoate (R04770, EC 4.4.1.1). Catalysed by cystathionine gamma-lyase: M0R89_03500, M0R89_15460.
L-Selenomethionine => Selenomethionyl-tRNA(Met). ATP + L-Selenomethionine + tRNA(Met) <=> AMP + Diphosphate + Selenomethionyl-tRNA(Met) (R04773, EC 6.1.1.10). Catalysed by methionyl-tRNA synthetase: metG (M0R89_10740).
Selenite => Hydrogen selenide. Hydrogen selenide + 3 NADP+ + 3 H2O <=> Selenite + 3 NADPH + 5 H+ (R03596, EC 1.8.1.9). Catalysed by thioredoxin reductase (NADPH): M0R89_00110, M0R89_08640, M0R89_14890, M0R89_19660, M0R89_20865.
Methylselenic acid => Methaneselenol. 2 NADPH + 2 H+ + Methylselenic acid <=> 2 NADP+ + 2 H2O + Methaneselenol (R09372, EC 1.8.1.9). Catalysed by thioredoxin reductase (NADPH): M0R89_00110, M0R89_08640, M0R89_14890, M0R89_19660, M0R89_20865.

Name of this pathway: Selenocompound metabolism - Halorussus limi
KEGG pathway halx00450
Class: Metabolism > Metabolism of other amino acids
